DTTP biosynthesis in Novosphingobium subterraneum

Class: Pyrimidine metabolism. Proteins placed by automatic annotation (unreviewed entries).

Member: thymidylate synthase (EC 2.1.1.45). Genes: thyA (NJ75_01162, A0A0B8ZQM0)
  dUMP + (6R)-5,10-methylene-5,6,7,8-tetrahydrofolate = 7,8-dihydrofolate + dTMP [RHEA:12104]
